L-isoleucine biosynthesis I (from threonine)

Organism: Zea mays NC358
Source: MaizeGDB_E2P2_NC358 E2P2 pathway table (computationally predicted pathway/genome database)

Identifier: ILEUSYN-PWY
Pathway class: L-isoleucine Biosynthesis
Linked pathways: L-threonine -> L-threonine biosynthesis
Evidence in the reference record: experimental

Summary (from the reference record of this pathway):
All three branched-chain amino acids, leucine, isoleucine and valine, are essential amino acids, which human and animals must obtain from their diet. The biosynthesis pathways in plants are largely inferred from microbial pathways. Valine and leucine are both derived from pyruvate. Their biosynthesis shares the same initial steps. On the other hand, isoleucine is derived from threonine. However, the isoleucine biosynthesis pathway is almost parallel to valine biosynthesis, except for its first step which involves a threonine deaminase. These two pathways share four common enzymes, each enzyme has dual substrate specificity. Many steps in the branched-chain amino acid biosynthesis pathways are commercially significant targets for herbicides. They include threonine deaminase, acetolactate synthase, and ketol-acid reductoisomerase. This pathway occurs in plastids.

Steps:
1. L-threonine => (Z)-2-aminobutenoate + H2O (RXN-15122)
   no enzyme is linked to this step in the database
2. (Z)-2-aminobutenoate => 2-iminobutanoate (RXN-15121; spontaneous)
3. 2-iminobutanoate + H2O => 2-oxobutanoate + ammonium (EC 3.5.99.10; RXN-15123; spontaneous)
   enzyme: 2-iminobutanoate/2-iminopropanoate deaminase, encoded by Zm00037ab327120
   follows step 1
4. H+ + pyruvate + 2-oxobutanoate => (S)-2-aceto-2-hydroxybutanoate + CO2 (EC 2.2.1.6; ACETOOHBUTSYN-RXN)
   enzyme: acetolactate synthase, encoded by Zm00037ab112380, Zm00037ab181950, Zm00037ab185590, Zm00037ab244840, Zm00037ab249540
   follows step 1
5. H+ + (S)-2-aceto-2-hydroxybutanoate + NADPH => (R)-2,3-dihydroxy-3-methylpentanoate + NADP+ (EC 1.1.1.86; ACETOOHBUTREDUCTOISOM-RXN)
   enzyme: ketol-acid reductoisomerase (NADP(+)), encoded by Zm00037ab155770, Zm00037ab159120, Zm00037ab348110
6. (R)-2,3-dihydroxy-3-methylpentanoate => (3S)-3-methyl-2-oxopentanoate + H2O (EC 4.2.1.9; DIHYDROXYMETVALDEHYDRAT-RXN)
   enzyme: dihydroxy-acid dehydratase, encoded by Zm00037ab039210, Zm00037ab176980
7. L-glutamate + (3S)-3-methyl-2-oxopentanoate => L-isoleucine + 2-oxoglutarate (EC 2.6.1.42; BRANCHED-CHAINAMINOTRANSFERILEU-RXN)
   enzyme: branched-chain-amino-acid transaminase, encoded by Zm00037ab009910, Zm00037ab017870, Zm00037ab022860, Zm00037ab074260, Zm00037ab408030

Genes (16): Zm00037ab327120, Zm00037ab112380, Zm00037ab181950, Zm00037ab185590, Zm00037ab244840, Zm00037ab249540, Zm00037ab155770, Zm00037ab159120, Zm00037ab348110, Zm00037ab039210, Zm00037ab176980, Zm00037ab009910, Zm00037ab017870, Zm00037ab022860, Zm00037ab074260, Zm00037ab408030
